Organism: Dioscorea dumetorum
Source: MapMan bin assignment (PLAZA 5.0)

Receptor protein (6):
DDU364G0006, DDU240G0017, DDU407G0096, DDU002G0214, DDU241G0001, DDU272G0120

Receptor regulatory factor (2):
DDU613G0637, DDU565G0303

Receptor regulatory factor (2):
DDU521G0402, DDU662G0021

Transducer (3):
DDU509G0208, DDU693G0682, DDU384G0001

EIN2-stabilizing factor (1):
DDU681G0030

Transducer (6):
DDU059G0253, DDU256G0536, DDU272G0402, DDU336G0011, DDU550G0565, DDU888G0063

EIN3-substrate-adaptor of SCF ubiquitin protein ligase complex (3):
DDU636G0002 DDU637G0019 DDU556G0219

MapMan bin: Phytohormone action > ethylene > perception and signal transduction
Identifier: 11.5.2
Parent bin: Phytohormone action > ethylene
Child terms with annotated genes: Phytohormone action > ethylene > perception and signal transduction > receptor protein (ETR/ERS) (6); Phytohormone action > ethylene > perception and signal transduction > receptor regulatory factor (RTE/RTH) (2); Phytohormone action > ethylene > perception and signal transduction > receptor regulatory factor (TRP1) (2); Phytohormone action > ethylene > perception and signal transduction > signal transducer (EIN2) (3); Phytohormone action > ethylene > perception and signal transduction > EIN2-stabilizing factor (MHZ3) (1); Phytohormone action > ethylene > perception and signal transduction > signal transducer (EIN3/EIL) (6); Phytohormone action > ethylene > perception and signal transduction > EIN3-substrate-adaptor of SCF ubiquitin protein ligase complex (EBF) (3)
